MapMan bin: Coenzyme metabolism > chlorophyll metabolism > chlorophyll biosynthesis > protochlorophyllide oxidoreductase (POR) activities
Species: Lactuca sativa
Database: MapMan bin assignment (PLAZA 5.0)
Identifier: 7.13.1.4
Parent bin: Coenzyme metabolism > chlorophyll metabolism > chlorophyll biosynthesis
Child terms with annotated genes: Coenzyme metabolism > chlorophyll metabolism > chlorophyll biosynthesis > protochlorophyllide oxidoreductase (POR) activities > light-dependent POR (3); Coenzyme metabolism > chlorophyll metabolism > chlorophyll biosynthesis > protochlorophyllide oxidoreductase (POR) activities > light-dependent POR chaperone (CPP1) (2)

Coenzyme metabolism > chlorophyll metabolism > chlorophyll biosynthesis > protochlorophyllide oxidoreductase (POR) activities > light-dependent POR (3):
Lsat_1_v5_gn_3_41481 Lsat_1_v5_gn_5_6580 Lsat_1_v5_gn_7_105400

Coenzyme metabolism > chlorophyll metabolism > chlorophyll biosynthesis > protochlorophyllide oxidoreductase (POR) activities > light-dependent POR chaperone (CPP1) (2):
- Lsat_1_v5_gn_5_24121
- Lsat_1_v5_gn_2_78460
